A KEGG organism pathway
Organism: Thiosulfativibrio zosterae (Prokaryotes > Bacteria > other Gammaproteobacteria > Thiosulfativibrio)
The steps and any description are KEGG's general ones. This genome's genes are matched to them by orthology.

Genes:
THMIRHAT_20640: undecaprenyl-phosphate glucose phosphotransferase [K03606; EC 2.7.8.31]
THMIRHAT_22470: undecaprenyl-phosphate glucose phosphotransferase [K03606; EC 2.7.8.31]
THMIRHAT_22380: glycosyltransferase WbuB [K03208]
cysE (THMIRHAT_07130): serine acetyltransferase [K00640; EC 2.3.1.30]

Name of this pathway: Exopolysaccharide biosynthesis - Thiosulfativibrio zosterae
KEGG pathway tzo00543
Class: Metabolism > Glycan biosynthesis and metabolism

Extracellular polysaccharides or exopolysaccharides (EPS) are diverse macromolecules synthesized by microorganisms and secreted into the surrounding environment. Major parts of biofilms for bacterial communities are formed by exopolysaccharides, such as colonic acid, alginate, Psl polysaccharide, poly-N-acetyl-glucosamine and vibrio polysaccharide. Other examples of EPSs include amylovoran and stewartan in plant-pathogenic bacteria, as well as industrially used xanthan.
